N-acetylneuraminate metabolism in Agromyces agglutinans

Class: Amino-sugar metabolism. Proteins placed by automatic annotation (unreviewed entries).

Member: N-acylneuraminate cytidylyltransferase (EC 2.7.7.43). Genes: GE115_14505 (A0A6I2F6G2)
  an N-acylneuraminate + CTP = a CMP-N-acyl-beta-neuraminate + diphosphate [RHEA:11344]
